Selenocysteinyl-tRNA(Sec) biosynthesis in Streptomyces xanthii

Class: Aminoacyl-tRNA biosynthesis. Proteins placed by automatic annotation (unreviewed entries).

Sub-pathway: L-seryl-tRNA(Sec) from L-serine and tRNA(Sec)
Step 1 of 1: serine--tRNA ligase (EC 6.1.1.11). Genes: serS (IAG42_00615, A0A7H1B0J9), serS (IAG42_17425, A0A7H1B8Z9)
  tRNA(Ser) + L-serine + ATP = L-seryl-tRNA(Ser) + AMP + diphosphate + H(+) [RHEA:12292]
  tRNA(Sec) + L-serine + ATP = L-seryl-tRNA(Sec) + AMP + diphosphate + H(+) [RHEA:42580]
